Type VI secretion system in Silvanigrella aquatica MWH-Nonnen-W8red

Genome GCF_001907975.1 (Bdellovibrionota); 9 of 25 orthologous groups present.

- TssA, Type VI secretion system cap component TssA/VasJ/EvfE, contains ImpA_N domain (COG3515): AXG55_RS04425 (WP_148696923.1, 373 aa)
- TssB, Type VI secretion system sheath component TssB/VipA/Hcp2 (COG3516): AXG55_RS04395 (WP_233231374.1, 172 aa)
- TssC, Type VI secretion system sheath component TssC/VipB (COG3517): AXG55_RS04400 (WP_233231375.1, 495 aa)
- TssE, Type VI secretion system baseplate component TssE (COG3518): AXG55_RS04410 (WP_148696920.1, 133 aa)
- TssF, Type VI secretion system baseplate component TssF/VasA (COG3519): AXG55_RS04415 (WP_148696921.1, 588 aa)
- TssI, Type VI secretion system spike component VgrG/TssI (COG3501): AXG55_RS04435 (WP_148696925.1, 616 aa)
- TssK, Type VI secretion system baseplate component TssK/ImpJ/VasE (COG3522): AXG55_RS04450 (WP_148696928.1, 450 aa)
- TssL, Type VI secretion system membrane component TssL/VasF/DotU (COG3455): AXG55_RS04445 (WP_148696927.1, 251 aa)
- PAAR, Type VI secretion system tip component, contains N-terminal Pro-Ala-Ala-Arg (PAAR) domain (COG4104): AXG55_RS02345 (WP_148696535.1, 339 aa)
Not found in this genome: TssD (COG3157), TssG (COG3520), TssJ (COG3521), TssM (COG3523), TssN (COG6047), TssO (COG6048), Fha1 (COG3456), TagF (COG3913), TagJ (COG4455), TagO (COG6040), Tai4 (COG6045), Tsi6 (COG6042), Tsi6 (COG6043), TsiV (COG6046), Tae4 (COG6044), VasL (COG6041)
